One subsystem of EMBL GEMs Micromonospora carbonacea DSM 43168, a genome-scale metabolic model of Micromonospora carbonacea DSM 43168: 4 reactions and 5 genes.
The model file names no subsystems; reactions are grouped by the subsystem or pathway that their identifiers have in BiGG, VMH, KEGG or MetaCyc, so a group may be only a fragment of its pathway.

1. Glutaminase, EC 6.3.5.5
   L-Glutamine + H2O -> L-Glutamate + Ammonium  (cytosol)
   Genes: WP_074476394.1

2. Glutamate dehydrogenase  NAD, EC 1.4.1.4
   L-Glutamate + H2O + NAD+ -> 2-Oxoglutarate + H+ + NADH + Ammonium  (cytosol)
   Genes: WP_074477418.1

3. Glutamate synthase (NADPH), EC 1.4.1.13
   2-Oxoglutarate + L-Glutamine + H+ + NADPH -> 2 L-Glutamate + NADP+  (cytosol)
   Genes: WP_074474414.1 and WP_074474415.1

4. Glutaminase, EC 6.3.5.5
   L-Glutamine + H2O -> L-Glutamate + Ammonium  (periplasm)
   Genes: WP_083302844.1

Subsystem: Glutamate metabolism